Ligand: ALKAL1
Organism: Equus caballus

Receptors in cell-cell communication lists:
1. ALK: listed by ConnectomeDB2025; inferred from the human pair; PMID 26630010, 34646012
2. LTK: listed by ConnectomeDB2025; inferred from the human pair; PMID 26630010, 34646012